Apoptosis - Falco peregrinus (peregrine falcon)
KEGG pathway fpg04210
Organism: Falco peregrinus (peregrine falcon) (Eukaryotes > Animals > Birds > Falconiformes)
The steps and any description are KEGG's general ones. This genome's genes are matched to them by orthology.
Class: Cellular Processes > Cell growth and death

Apoptosis is a genetically programmed process for the elimination of damaged or redundant cells by activation of caspases (aspartate-specific cysteine proteases). The onset of apoptosis is controlled by numerous interrelating processes. The 'extrinsic' pathway involves stimulation of members of the tumor necrosis factor (TNF) receptor subfamily, such as TNFRI, CD95/Fas or TRAILR (death receptors), located at the cell surface, by their specific ligands, such as TNF-alpha, FasL or TRAIL, respectively. The 'intrinsic' pathway is activated mainly by non-receptor stimuli, such as DNA damage, ER stress, metabolic stress, UV radiation or growth-factor deprivation. The central event in the 'intrinsic' pathway is the mitochondrial outer membrane permeabilization (MOMP), which leads to the release of cytochrome c. These two pathways converge at the level of effector caspases, such as caspase-3 and caspase-7. The third major pathway is initiated by the constituents of cytotoxic granules (e.g. Perforin and Granzyme B) that are released by CTLs (cytotoxic T-cells) and NK (natural killer) cells. Granzyme B, similarly to the caspases, cleaves its substrates after aspartic acid residues, suggesting that this protease has the ability to activate members of the caspase family directly. It is the balance between the pro-apoptotic and anti-apoptotic signals that eventually determines whether cells will undergo apoptosis, survive or proliferate. TNF family of ligands activates anti-apoptotic or cell-survival signals as well as apoptotic signals. NGF and Interleukin-3 promotes the survival, proliferation and differentiation of neurons or hematopoietic cells, respectively. Withdrawal of these growth factors leads to cell death, as described above.

[Interactions and regulation (reference wiring, genes placed by orthology)]
- Key: -> activation, -| inhibition, => induced expression, =| repressed expression, --- binding, -+- dissociation, ..> indirect effect, -/- lost interaction, ... state change.
- TNFSF10 -> TNFRSF10A
- TNFRSF10A -> FADD
- FADD -> CASP8; CASP10
- CASP10 -> BID
- CASP8 -> CASP6; CASP3; CASP7/101922533 [CASP7]; BID
- CASP6 -| LMNA group (LMNA, LMNB2, LMNB1, 101917244 [LMNB]); ACTB/ACTG1/101924846 [ACTB_G1]
- CASP7/101922533 [CASP7] -| PARP1/PARP3; ACTB/ACTG1/101924846 [ACTB_G1]
- CASP3 -| SPTAN1; PARP1/PARP3; DFFA; ACTB/ACTG1/101924846 [ACTB_G1]
- FASLG -> FAS
- FAS -> FADD
- CFLAR -| CASP8; CASP10
- EIF2AK3 phosphorylates EIF2S1
- EIF2S1 -> ATF4
- Calcium cation -> CAPN1/CAPN11/CAPN2
- TNFRSF1A -> the complex of FADD + TRADD; the complex of TRAF2 + TRADD
- the complex of FADD + TRADD -> CASP8; CASP10
- CTSB/CTSC -> BID
- 101923643 [CYC] -> CASP9
- 101923643 [CYC] --- APAF1
- CASP9 -| PARP1/PARP3
- CASP9 -> CASP6; CASP3; CASP7/101922533 [CASP7]
- APAF1 -> CASP9

[Genes]
- TNFSF10 (101922846): tumor necrosis factor superfamily member 10 [K04721]
- TNFRSF10A (101919474): tumor necrosis factor receptor superfamily member 10A [K04722]
- FASLG (101922036): Fas ligand [K04389]
- FAS (101911760): Fas cell surface death receptor [K04390]
- FADD (101918701): Fas associated via death domain [K02373]
- TNFRSF1A (101917376): TNF receptor superfamily member 1A [K03158]
- TRADD (101921498): TNFRSF1A associated via death domain [K03171]
- CFLAR (101916800): CASP8 and FADD like apoptosis regulator [K04724]
- CASP8 (101916968): caspase-3 [K04398; EC 3.4.22.61]
- CASP8 (106113022): CASP8 and FADD-like apoptosis regulator [K04398; EC 3.4.22.61]
- CASP10 (101918719): caspase 10 [K04400; EC 3.4.22.63]
- CASP6 (101917586): caspase 6 [K04396; EC 3.4.22.59]
- CASP3 (101913355): caspase 3 [K02187; EC 3.4.22.56]
- CASP7 (101911113): caspase 7 [K04397; EC 3.4.22.60]
- 101922533: caspase-3-like [K04397; EC 3.4.22.60]
- BID (101917399): BH3 interacting domain death agonist [K04726]
- BAX (101920283): BCL2 associated X, apoptosis regulator [K02159]
- BAK1 (101924229): BCL2 antagonist/killer 1 [K14021]
- DIABLO (101911517): diablo IAP-binding mitochondrial protein [K10522]
- SEPTIN4 (101913320): septin 4 [K16943]
- HTRA2 (101914636): HtrA serine peptidase 2 [K08669; EC 3.4.21.108]
- 101923643: cytochrome c [K08738]
- APAF1 (101911538): apoptotic peptidase activating factor 1 [K02084]
- CASP9 (101914844): caspase 9 [K04399; EC 3.4.22.62]
- 101914680: tubulin alpha-4 chain-like [K07374]
- 101914857: tubulin alpha-4 chain [K07374]
- 101915456: tubulin alpha-8 chain [K07374]
- 101916357: tubulin alpha-1A chain [K07374]
- 101922942: tubulin alpha-5 chain [K07374]
- 101923111: tubulin alpha-3 chain-like [K07374]
- 101923113: tubulin alpha-5 chain-like [K07374]
- TUBA1C (101924094): tubulin alpha-3 chain [K07374]
- 106112377: tubulin alpha chain [K07374]
- ACTB (101912716): actin beta [K05692]
- ACTG1 (101919774): actin gamma 1 [K05692]
- 101924846: actin, cytoplasmic type 5 [K05692]
- SPTAN1 (101923696): spectrin alpha, non-erythrocytic 1 [K06114]
- LMNA (101917405): lamin A/C [K12641]
- LMNB2 (101911448): lamin B2 [K07611]
- 101917244: lamin-L(III)-like [K07611]
- LMNB1 (101921636): lamin B1 [K07611]
- PARP1 (101914193): poly(ADP-ribose) polymerase 1 [K24070; EC 2.4.2.30]
- PARP3 (101917916): poly(ADP-ribose) polymerase family member 3 [K10798; EC 2.4.2.-]
- DFFA (101920244): DNA fragmentation factor subunit alpha [K02310]
- DFFB (101918805): DNA fragmentation factor subunit beta [K02311; EC 3.-.-.-]
- ENDOG (101914216): endonuclease G [K01173]
- AIFM1 (101923051): apoptosis inducing factor mitochondria associated 1 [K04727; EC 1.-.-.-]
- ERN2 (101912358): endoplasmic reticulum to nucleus signaling 2 [K08852; EC 2.7.11.1, 3.1.26.-]
- ERN1 (101916090): endoplasmic reticulum to nucleus signaling 1 [K08852; EC 2.7.11.1, 3.1.26.-]
- TRAF2 (101911961): TNF receptor associated factor 2 [K03173; EC 2.3.2.27]
- ITPR1 (101916606): inositol 1,4,5-trisphosphate receptor type 1 [K04958]
- ITPR2 (101920370): inositol 1,4,5-trisphosphate receptor type 2 [K04959]
- ITPR3 (101911646): inositol 1,4,5-trisphosphate receptor type 3 [K04960]
- CAPN1 (101911941): calpain 1 [K01367; EC 3.4.22.52]
- CAPN11 (101913440): calpain 11 [K01367; EC 3.4.22.52]
- CAPN2 (101919959): calpain 2 [K03853; EC 3.4.22.53]
- EIF2AK3 (101923504): eukaryotic translation initiation factor 2 alpha kinase 3 [K08860; EC 2.7.11.1]
- EIF2S1 (101910448): eukaryotic translation initiation factor 2 subunit alpha [K03237]
- ATF4 (101921834): activating transcription factor 4 [K04374]
- CTSB (101920597): cathepsin [K01363; EC 3.4.22.1]
- CTSC (101918722): cathepsin [K01275; EC 3.4.14.1]
